A KEGG organism pathway
Organism: Hemitrygon akajei (red stingray) (Eukaryotes > Animals > other Vertebrates > Cartilaginous fishes)
The steps and any description are KEGG's general ones. This genome's genes are matched to them by orthology.

Reactions:
* (Glc)3 (GlcNAc)2 (Man)9 (PP-Dol)1 + Protein asparagine => Dolichyl diphosphate + (Glc)3 (GlcNAc)2 (Man)9 (Asn)1. Protein asparagine + G00008 <=> Dolichyl diphosphate + G00009 (R05976, EC 2.4.99.18). Catalysed by dolichyl-diphosphooligosaccharide---protein glycosyltransferase subunit 4: ost4 (140726444); dolichyl-diphosphooligosaccharide---protein glycosyltransferase: stt3b (140713674), stt3a (140716797); dolichyl-diphosphooligosaccharide---protein glycosyltransferase subunit 1 (ribophorin I): rpn1 (140741703); dolichyl-diphosphooligosaccharide---protein glycosyltransferase subunit 2 (ribophorin II): rpn2 (140736121); dolichyl-diphosphooligosaccharide---protein glycosyltransferase subunit DAD1/OST2: dad1 (140725630); dolichyl-diphosphooligosaccharide---protein glycosyltransferase subunit DDOST/WBP1: ddost (140718306); dolichyl-diphosphooligosaccharide---protein glycosyltransferase subunit MAGT1/TUSC3: 140734243, tusc3 (140737863); oligosaccharyltransferase complex subunit OSTC: ostc (140738029); transmembrane protein 258: tmem258 (140729520); dolichyl-diphosphooligosaccharide--protein glycosyltransferase subunit KCP2: krtcap2 (140735793).
* (GlcNAc)2 (Man)9 (Asn)1 => (GlcNAc)2 (Man)8 (Asn)1. H2O + G00011 <=> D-Mannose + G10694 (R06722, EC 3.2.1.209). Catalysed by endoplasmic reticulum Man9GlcNAc2 1,2-alpha-mannosidase: 140730961.
* (GlcNAc)2 (Man)8 (Asn)1 => (GlcNAc)2 (Man)5 (Asn)1. G10694 + 3 H2O <=> G00012 + 3 D-Mannose (R12479, EC 3.2.1.113). Catalysed by mannosyl-oligosaccharide alpha-1,2-mannosidase: 140719826, man1a2 (140727725), man1a1 (140733697).
* (GlcNAc)2 (Man)5 (Asn)1 => (GlcNAc)3 (Man)5 (Asn)1. UDP-N-acetyl-D-glucosamine + G00012 <=> UDP + G00013 (R05983, EC 2.4.1.101). Catalysed by alpha-1,3-mannosyl-glycoprotein beta-1,2-N-acetylglucosaminyltransferase: 140718494.
* (GlcNAc)3 (Man)5 (Asn)1 => (GlcNAc)3 (Man)3 (Asn)1. G00013 + 2 H2O <=> G00014 + 2 alpha-D-Mannose (R05984, EC 3.2.1.114). Catalysed by alpha-mannosidase II: man2a2 (140714068), man2a1 (140739731).
* (GlcNAc)3 (Man)3 (Asn)1 => (GlcNAc)4 (Man)3 (Asn)1. UDP-N-acetyl-D-glucosamine + G00014 <=> UDP + G00015 (R05985, EC 2.4.1.143). Catalysed by alpha-1,6-mannosyl-glycoprotein beta-1,2-N-acetylglucosaminyltransferase: mgat2 (140724886).
* (GlcNAc)4 (Man)3 (Asn)1 => Core fucose. GDP-L-fucose + G00015 <=> GDP + Core fucose (R05988, EC 2.4.1.68). Catalysed by glycoprotein 6-alpha-L-fucosyltransferase: 140725132.
* Core fucose => (Gal)2 (GlcNAc)4 (LFuc)1 (Man)3 (Asn)1. 2 UDP-D-galactose + Core fucose <=> 2 UDP + G00017 (R05989, EC 2.4.1.38). Catalysed by beta-1,4-galactosyltransferase 2: b4galt2 (140736898).
* (GlcNAc)3 (Man)3 (Asn)1 => (GlcNAc)3 (LFuc)1 (Man)3 (Asn)1. GDP-L-fucose + G00014 <=> GDP + G10770 (R09319, EC 2.4.1.68). Catalysed by glycoprotein 6-alpha-L-fucosyltransferase: 140725132.
* (Gal)1 (GlcNAc)3 (LFuc)1 (Man)3 (Asn)1 => (Gal)1 (GlcNAc)2 (LFuc)1 (Man)3 (Asn)1. G13057 + H2O <=> N-Acetyl-D-glucosamine + G13058 (R09323, EC 3.2.1.52). Catalysed by hexosaminidase: 140714615.
* UDP-N-acetyl-D-glucosamine + N-Acetyl-D-glucosaminyldiphosphodolichol <=> UDP + N,N'-Chitobiosyldiphosphodolichol (R05970, EC 2.4.1.141). Catalysed by beta-1,4-N-acetylglucosaminyltransferase: alg13 (140735032); beta-1,4-N-acetylglucosaminyltransferase: alg14 (140736800).
* GDP-D-mannose + N,N'-Chitobiosyldiphosphodolichol <=> GDP + G00003 (R05972, EC 2.4.1.142). Catalysed by beta-1,4-mannosyltransferase: alg1 (140735602).
* GDP-D-mannose + G00003 <=> GDP + G00004 (R05973, EC 2.4.1.132). Catalysed by alpha-1,3/alpha-1,6-mannosyltransferase: alg2 (140732112).
* UDP-N-acetyl-D-glucosamine + G00015 <=> UDP + G00020 (R05987, EC 2.4.1.145). Catalysed by alpha-1,3-mannosylglycoprotein beta-1,4-N-acetylglucosaminyltransferase A/B: 140726403, mgat4a (140726981), mgat4b (140739114).
* G00005 + GDP-D-mannose <=> G10526 + GDP (R06127, EC 2.4.1.131). Catalysed by alpha-1,2-mannosyltransferase: alg11 (140726947).
* G10526 + GDP-D-mannose <=> G00006 + GDP (R06128, EC 2.4.1.131). Catalysed by alpha-1,2-mannosyltransferase: alg11.
* GDP-D-mannose + G00004 <=> GDP + G00005 (R06238, EC 2.4.1.257). Catalysed by alpha-1,3/alpha-1,6-mannosyltransferase: alg2.
* Dolichyl phosphate D-mannose + G00006 <=> Dolichyl phosphate + G10595 (R06258, EC 2.4.1.258). Catalysed by alpha-1,3-mannosyltransferase: alg3 (140725626).
* Dolichyl phosphate D-mannose + G10596 <=> Dolichyl phosphate + G10597 (R06260, EC 2.4.1.260). Catalysed by alpha-1,6-mannosyltransferase: alg12 (140738699).

Interactions and regulation (reference wiring, genes placed by orthology):
* Key: -> activation, -| inhibition, => induced expression, =| repressed expression, --- binding, -+- dissociation, ..> indirect effect, -/- lost interaction, ... state change.
* 140730961 [MAN1B] is linked to man1a2/man1a1/140719826 [MAN1A_C] (relation type not given)
* man1a2/man1a1/140719826 [MAN1A_C] is linked to 140718494 [MGAT1] (relation type not given)
* 140718494 [MGAT1] is linked to man2a2/man2a1 (relation type not given)
* man2a2/man2a1 is linked to mgat2 (relation type not given)

Other genes on the map:
* 140736843: N-acetyllactosaminide alpha-2,3-sialyltransferase (sialyltransferase 6) [K00781; EC 2.4.3.6]
* b4galnt3b (140734812): beta-1,4-N-acetylgalactosaminyltransferase 3 [K09656; EC 2.4.1.244]
* 140729448: beta-1,4-N-acetylgalactosaminyltransferase 4 [K09657; EC 2.4.1.244]
* 140740884: carbohydrate 4-sulfotransferase 8 [K09672; EC 2.8.2.-]
* 140727896: carbohydrate 4-sulfotransferase 9 [K09673; EC 2.8.2.-]
* hexb (140729031): hexosaminidase [K12373; EC 3.2.1.52]
* 140717116: alpha-1,3-mannosylglycoprotein beta-1,4-N-acetylglucosaminyltransferase C [K13748; EC 2.4.1.201, 2.4.1.145]
* mgat4c (140734929): alpha-1,3-mannosylglycoprotein beta-1,4-N-acetylglucosaminyltransferase C [K13748; EC 2.4.1.201, 2.4.1.145]

Name of this pathway: Various types of N-glycan biosynthesis - Hemitrygon akajei (red stingray)
KEGG pathway haka00513
Class: Metabolism > Glycan biosynthesis and metabolism

Modules complete in this genome:
* N-glycosylation by oligosaccharyltransferase (M00072)
